Organism: Ostreococcus lucimarinus
Source: MapMan bin assignment (Mercator4 X4, Ensembl Plants 39)

Complex (6):
OSTLU_44386, OSTLU_88822, OSTLU_17465, OSTLU_39452, OSTLU_33543, OSTLU_16541

Recruiting (1):
- OSTLU_43732 (hypothetical protein)

Sec16 Sar1-GTPase-regulating (1):
OSTLU_26531

MapMan bin: Vesicle trafficking > Coat protein II (COPII) coatomer machinery
Identifier: 22.4
Parent bin: Vesicle trafficking
Child terms with annotated genes: Vesicle trafficking > Coat protein II (COPII) coatomer machinery > coat protein complex (6); Vesicle trafficking > Coat protein II (COPII) coatomer machinery > coat protein recruiting (1); Vesicle trafficking > Coat protein II (COPII) coatomer machinery > Sec16 Sar1-GTPase-regulating protein (1)
